Organism: Nonlabens arenilitoris. Proteins placed by automatic annotation (unreviewed entries).

Sub-pathway: AMP from ADP
Step 1 of 1: adenylate kinase (EC 2.7.4.3). Genes: adk (BST92_08295, A0A2S7UAH0)
  AMP + ATP = 2 ADP [RHEA:12973]

Sub-pathway: AMP from adenine
Step 1 of 1: adenine phosphoribosyltransferase (EC 2.4.2.7). Genes: apt (BST92_00825, A0A2S7U6C7)
  AMP + diphosphate = 5-phospho-alpha-D-ribose 1-diphosphate + adenine [RHEA:16609]

Pathway: AMP biosynthesis via salvage pathway (purine metabolism) in Nonlabens arenilitoris.
